EMBL GEMs Rickettsia rhipicephali str 3 7 female6 CWPP: Nucleotide Salvage Pathway
Organism: Rickettsia rhipicephali str 3 7 female6 CWPP
36 reactions and 16 genes.
The model file names no subsystems; reactions are grouped by the subsystem or pathway that their identifiers have in BiGG, VMH, KEGG or MetaCyc, so a group may be only a fragment of its pathway.

reaction | equation | compartment | EC | gene rule | PMID
Adenylate kinase | AMP + ATP <-> 2 ADP | cytosol | 2.7.4.3 | WP_014408908.1 | -
Adentylate kinase (GTP) | AMP + GTP <-> ADP + GDP | cytosol | 2.7.4.4 | WP_014408908.1 | -
Adentylate kinase (ITP) | AMP + ITP <-> ADP + IDP | cytosol | - | WP_014408908.1 | -
Adenine phosphoribosyltransferase | Adenine + 5-Phospho-alpha-D-ribose 1-diphosphate -> AMP + Diphosphate | cytosol | 2.4.2.8 | - | -
Cytidylate kinase (CMP) | ATP + CMP <-> ADP + CDP | cytosol | 2.7.4.25 | WP_014408240.1 or WP_014408684.1 | -
Nucleoside-diphosphate kinase (ATP:CDP) | ATP + CDP <-> ADP + CTP | cytosol | 2.7.4.6 | WP_010420526.1 | -
Ribonucleoside-diphosphate reductase (CDP) | CDP + Reduced thioredoxin -> DCDP + H2O + Oxidized thioredoxin | cytosol | 1.17.4.1 | WP_014408624.1 or (WP_014408624.1 and WP_014408626.1) | -
Cytidylate kinase (dCMP) | ATP + DCMP <-> ADP + DCDP | cytosol | 2.7.4.25 | WP_014408240.1 or WP_014408684.1 | -
Nucleoside-diphosphate kinase (ATP:dCDP) | ATP + DCDP <-> ADP + DCTP | cytosol | 2.7.4.6 | WP_010420526.1 | -
DCTP deaminase | DCTP + H+ + H2O -> DUTP + Ammonium | cytosol | 3.5.4.13 | WP_014408160.1 | -
DUTP diphosphatase | DUTP + H2O -> DUMP + H+ + Diphosphate | cytosol | 3.6.1.23 | WP_012152731.1 | -
Uridylate kinase (dUMP) | ATP + DUMP <-> ADP + DUDP | cytosol | 2.7.4.9 | WP_012153076.1 or WP_014408240.1 | -
Nucleoside-diphosphate kinase (ATP:dUDP) | ATP + DUDP <-> ADP + DUTP | cytosol | 2.7.4.6 | WP_010420526.1 | -
Deoxyadenylate kinase | ATP + DAMP <-> ADP + DADP | cytosol | 2.7.4.3 | WP_014408908.1 | -
Nucleoside-diphosphate kinase (ATP:dADP) | ATP + DADP <-> ADP + DATP | cytosol | 2.7.4.6 | WP_010420526.1 | -
Deoxyguanylate kinase (dGMP:ATP) | ATP + DGMP <-> ADP + DGDP | cytosol | 2.7.4.8 | WP_014409067.1 | -
Nucleoside-diphosphate kinase (ATP:dGDP) | ATP + DGDP <-> ADP + DGTP | cytosol | 2.7.4.6 | WP_010420526.1 | -
Nucleoside triphosphate tripolyhydrolase | DGTP + H2O -> Deoxyguanosine + Inorganic triphosphate | cytosol | 3.1.5.1 | WP_014408154.1 | -
Purine-nucleoside phosphorylase (Deoxyguanosine) | Deoxyguanosine + Phosphate <-> 2-Deoxy-D-ribose 1-phosphate + Guanine | cytosol | 2.4.2.4 | - | -
Diguanylate cyclase | 2 GTP -> 2 Diphosphate + Cyclic diguanosine monophosphate | cytosol | - | WP_014408162.1 or WP_014408343.1 or WP_014408352.1 or WP_014408796.1 | -
DTMP kinase | ATP + DTMP <-> ADP + DTDP | cytosol | 2.7.4.9 | WP_012153076.1 | -
Nucleoside-diphosphate kinase (ATP:dTDP) | ATP + DTDP <-> ADP + DTTP | cytosol | 2.7.4.6 | WP_010420526.1 | -
GTP diphosphohydrolase | GTP + 2 H2O -> GMP + 2 H+ + 2 Phosphate | cytosol | 3.6.1.5 | WP_014408439.1 | -
Guanylate kinase (GMP:ATP) | ATP + GMP <-> ADP + GDP | cytosol | 2.7.4.8 | WP_014409067.1 | -
Linear diguanylate phosphodiesterase | H2O + 5-Phosphoguanylyl(3->5)guanosine -> 2 GMP + H+ | cytosol | - | - | -
Nucleoside-diphosphate kinase (ATP:GDP) | ATP + GDP <-> ADP + GTP | cytosol | 2.7.4.6 | WP_010420526.1 | -
Nucleoside-diphosphate kinase (ATP:UDP) | ATP + UDP <-> ADP + UTP | cytosol | 2.7.4.6 | WP_010420526.1 | -
5'-nucleotidase (AMP) | AMP + H2O -> Adenosine + Phosphate | cytosol | 3.1.3.5 | - | -
Adenosine kinase | Adenosine + ATP -> ADP + AMP + H+ | cytosol | 2.7.1.74 | WP_014408908.1 | -
5'-nucleotidase (dGMP) | DGMP + H2O -> Deoxyguanosine + Phosphate | cytosol | 3.1.3.89 | - | -
Nucleoside-triphosphatase (ITP) | H2O + ITP -> H+ + IDP + Phosphate | cytosol | 3.6.1.5 | - | -
Ribonucleoside-diphosphate reductase (ADP) | ADP + Reduced thioredoxin -> DADP + H2O + Oxidized thioredoxin | cytosol | 1.17.4.1 | WP_014408624.1 or (WP_014408624.1 and WP_014408626.1) | -
Ribonucleoside-diphosphate reductase (GDP) | GDP + Reduced thioredoxin -> DGDP + H2O + Oxidized thioredoxin | cytosol | 1.17.4.1 | WP_014408624.1 or (WP_014408624.1 and WP_014408626.1) | -
Ribonucleoside-diphosphate reductase (UDP) | Reduced thioredoxin + UDP -> DUDP + H2O + Oxidized thioredoxin | cytosol | 1.17.4.1 | WP_014408624.1 or (WP_014408624.1 and WP_014408626.1) | -
Ribonucleoside-diphosphate reductase (UDP) (glutaredoxin) | Glutaredoxin (reduced) + UDP -> DUDP + Glutaredoxin (oxidized) + H2O | cytosol | - | - | -
UMP kinase | ATP + UMP <-> ADP + UDP | cytosol | 2.7.4.4 | WP_014408240.1 or WP_014408684.1 | -

Genes: WP_014408908.1, WP_014408240.1, WP_014408684.1, WP_014408160.1, WP_014409067.1, WP_014408162.1, WP_014408343.1, WP_014408352.1, WP_014408796.1, WP_012153076.1, WP_012152731.1, WP_014408439.1, WP_010420526.1, WP_014408154.1, WP_014408624.1, WP_014408626.1